A KEGG organism pathway
Organism: Crocosphaera watsonii (Prokaryotes > Bacteria > Cyanobacteriota > Crocosphaera)
The steps and any description are KEGG's general ones. This genome's genes are matched to them by orthology.

Reactions:
Benzoyl phosphate => Benzoate. Benzoyl phosphate + H2O <=> Benzoate + Orthophosphate (R01421, EC 3.6.1.7). Catalysed by acylphosphatase: CwatDRAFT_3577.
Benzamide => Benzoate. Benzamide + H2O <=> Benzoate + Ammonia (R05590, EC 3.5.1.4). Catalysed by amidase: CwatDRAFT_5696, CwatDRAFT_6564.

This pathway is Aminobenzoate degradation - Crocosphaera watsonii.
KEGG pathway cwa00627
Class: Metabolism > Xenobiotics biodegradation and metabolism
